Monobactam biosynthesis - Mycobacterium spongiae
KEGG pathway mspg00261
Organism: Mycobacterium spongiae (Prokaryotes > Bacteria > Actinomycetota > Mycobacterium)
Genes are placed on KEGG's reference pathway by orthology. The organism may not use every step.
Class: Metabolism > Biosynthesis of other secondary metabolites

Monobactams are beta-lactam antibiotics containing a monocyclic beta-lactam nucleus, which is structurally different from penicillin and cephalosporin core structures with another fused ring. This diagram shows biosynthesis of nocardicin A, a naturally occurring monobactam, via the pentapeptide formed by condensation of L-4-hydroxyphenylglycine (L-pHPG), L-arginine and L-serine. Other naturally occurring monobactams are also shown but the biosynthetic pathway is not yet fully characterized. Sulfazecin and other 3-aminomonobactamic acid derivatives are derived from serine or threonine, and tabtoxinine-beta-lactam is a phytotoxin. Aztreonam, a synthetic monobactam originally isolated as SQ 26,180 from Chromobacterium violaceum, is the first clinically used monobactam.

## Reactions
* L-4-Hydroxyphenylglycine + L-Arginine + L-Serine => Nocardicin G. 5 ATP + 3 L-4-Hydroxyphenylglycine + L-Arginine + L-Serine + H2O <=> 5 AMP + 5 Diphosphate + Nocardicin G + L-4-Hydroxyphenylglycyl-L-arginine (R10880). Catalysed by MbtH protein: F6B93_15015, F6B93_21175.
* L-Aspartate => 4-Phospho-L-aspartate. ATP + L-Aspartate <=> ADP + 4-Phospho-L-aspartate (R00480, EC 2.7.2.4). Catalysed by aspartate kinase: F6B93_21355.
* Sulfate => Adenylyl sulfate. ATP + Sulfate <=> Diphosphate + Adenylyl sulfate (R00529, EC 2.7.7.4). Catalysed by bifunctional enzyme CysN/CysC: cysC (F6B93_16535); sulfate adenylyltransferase subunit 2: cysD (F6B93_16540).
* Pyruvate + L-Aspartate 4-semialdehyde => (2S,4S)-4-Hydroxy-2,3,4,5-tetrahydrodipicolinate. L-Aspartate 4-semialdehyde + Pyruvate <=> (2S,4S)-4-Hydroxy-2,3,4,5-tetrahydrodipicolinate + H2O (R10147, EC 4.3.3.7). Catalysed by 4-hydroxy-tetrahydrodipicolinate synthase: dapA (F6B93_07925).
* (2S,4S)-4-Hydroxy-2,3,4,5-tetrahydrodipicolinate => 2,3,4,5-Tetrahydrodipicolinate. 2,3,4,5-Tetrahydrodipicolinate + NAD+ + H2O <=> (2S,4S)-4-Hydroxy-2,3,4,5-tetrahydrodipicolinate + NADH + H+ (R04198, EC 1.17.1.8). Catalysed by 4-hydroxy-tetrahydrodipicolinate reductase: F6B93_07840.
* (2S,4S)-4-Hydroxy-2,3,4,5-tetrahydrodipicolinate => 2,3,4,5-Tetrahydrodipicolinate. 2,3,4,5-Tetrahydrodipicolinate + NADP+ + H2O <=> (2S,4S)-4-Hydroxy-2,3,4,5-tetrahydrodipicolinate + NADPH + H+ (R04199, EC 1.17.1.8). Catalysed by 4-hydroxy-tetrahydrodipicolinate reductase: F6B93_07840.

## Other genes on the map
* F6B93_21350: aspartate-semialdehyde dehydrogenase [K00133; EC 1.2.1.11]
